# Cellular respiration > oxidative phosphorylation > ATP synthase complex > peripheral MF1 subcomplex > subunit epsilon

Organism: Marchantia polymorpha
Source: MapMan bin assignment (PLAZA 5.0)

Genes assigned to this bin (1):
- Mapoly0001s0230

Identifier: 2.4.6.2.6
Parent bin: Cellular respiration > oxidative phosphorylation > ATP synthase complex > peripheral MF1 subcomplex
